Biotin biosynthesis in Streptomyces hundungensis

Class: Cofactor biosynthesis. Proteins placed by automatic annotation (unreviewed entries).

Sub-pathway: 7,8-diaminononanoate from 8-amino-7-oxononanoate (SAM route)
Step 1 of 1: adenosylmethionine--8-amino-7-oxononanoate transaminase (EC 2.6.1.62). Genes: bioA (DWB77_06471, A0A387HRF0)
  (8S)-8-amino-7-oxononanoate + S-adenosyl-L-methionine = S-adenosyl-4-methylsulfanyl-2-oxobutanoate + (7R,8S)-7,8-diammoniononanoate [RHEA:16861]

Sub-pathway: biotin from 7,8-diaminononanoate
Step 1 of 2: dethiobiotin synthase (EC 6.3.3.3). Genes: bioD (DWB77_06470, A0A387HSE7)
  (7R,8S)-7,8-diammoniononanoate + CO2 + ATP = (4R,5S)-dethiobiotin + ADP + phosphate + 3 H(+) [RHEA:15805]
Step 2 of 2: biotin synthase (EC 2.8.1.6). Genes: bioB (DWB77_06472, A0A387HL18)
  (4R,5S)-dethiobiotin + (sulfur carrier)-SH + 2 reduced [2Fe-2S]-[ferredoxin] + 2 S-adenosyl-L-methionine = (sulfur carrier)-H + biotin + 2 5'-deoxyadenosine + 2 L-methionine + 2 oxidized [2Fe-2S]-[ferredoxin] [RHEA:22060]
